Pathway: Cationic antimicrobial peptide (CAMP) resistance - Qipengyuania citrea
KEGG pathway qci01503
Organism: Qipengyuania citrea (Prokaryotes > Bacteria > Alphaproteobacteria > Qipengyuania)
Derived from the reference map by orthology, which does not show that the pathway is active here.
Class: Human Diseases > Drug resistance: antimicrobial

[Interactions and regulation (reference wiring, genes placed by orthology)]
- NCF85_02770 [prtC] inhibits LL-37.
- NCF85_00160 [acrA]/NCF85_00210 [acrA]/NCF85_14400 [acrA] binds NCF85_00165 [acrB]/NCF85_00205 [acrB]/NCF85_14395 [acrB].
- The complex of NCF85_00160 [acrA]/NCF85_00210 [acrA]/NCF85_14400 [acrA] + NCF85_00165 [acrB]/NCF85_00205 [acrB]/NCF85_14395 [acrB] binds NCF85_14835 [tolC].

[Genes]
- NCF85_02770: pre-peptidase C-terminal domain-containing protein [K01406; EC 3.4.24.40]
- NCF85_06760: N-acetylmuramoyl-L-alanine amidase [K01448; EC 3.5.1.28]
- NCF85_00930: Do family serine endopeptidase [K04771; EC 3.4.21.107]
- NCF85_07085: peptidylprolyl isomerase [K03767; EC 5.2.1.8]
- NCF85_00160: efflux RND transporter periplasmic adaptor subunit [K03585]
- NCF85_00210: efflux RND transporter periplasmic adaptor subunit [K03585]
- NCF85_14400: efflux RND transporter periplasmic adaptor subunit [K03585]
- NCF85_00165: efflux RND transporter permease subunit [K18138]
- NCF85_00205: multidrug efflux RND transporter permease subunit [K18138]
- NCF85_14395: efflux RND transporter permease subunit [K18138]
- NCF85_14835: TolC family outer membrane protein [K12340]
